Organism: Glycine max
Source: MapMan bin assignment (PLAZA 5.0)

Component (5):
- EDS1-2 (protein EDS1-like)
- LOC100778851 (uncharacterized LOC100778851)
- LOC100819703 (protein EDS1L)
- LOC100820237 (protein EDS1L)
- PAD4 (uncharacterized LOC100788725)

Component (3):
- LOC100815981 (lipase-like PAD4)
- LOC100818765 (lipase-like PAD4)
- PAD4 (uncharacterized LOC100788725)

Component (3):
- LOC100809557 (senescence-associated carboxylesterase 101)
- LOC100797620 (senescence-associated carboxylesterase 101)
- LOC100810781 (senescence-associated carboxylesterase 101)

MapMan bin: External stimuli response > pathogen > effector-triggered immunity (ETI) network > EDS1-PAD4/SAG101 signalling heterodimers
Identifier: 26.9.2.4
Parent bin: External stimuli response > pathogen > effector-triggered immunity (ETI) network
Child terms with annotated genes: External stimuli response > pathogen > effector-triggered immunity (ETI) network > EDS1-PAD4/SAG101 signalling heterodimers > component EDS1 (5); External stimuli response > pathogen > effector-triggered immunity (ETI) network > EDS1-PAD4/SAG101 signalling heterodimers > component PAD4 (3); External stimuli response > pathogen > effector-triggered immunity (ETI) network > EDS1-PAD4/SAG101 signalling heterodimers > component SAG101 (3)
